MapMan bin: Vesicle trafficking > post-Golgi trafficking > target membrane fusion > membrane fusion complexes > Qb-type SNARE components > VTI-group component
Species: Carpinus fangiana
Database: MapMan bin assignment (PLAZA 5.0)
Identifier: 22.3.5.1.2.1
Parent bin: Vesicle trafficking > post-Golgi trafficking > target membrane fusion > membrane fusion complexes > Qb-type SNARE components

Genes assigned to this bin (3):
- Cfa008931
- Cfa025192
- Cfa007591
